# Inositol phosphate metabolism - Monoglobus pectinilyticus
KEGG pathway mpec00562
Organism: Monoglobus pectinilyticus (Prokaryotes > Bacteria > Clostridia > Monoglobus)
Derived from the reference map by orthology, which does not show that the pathway is active here.
Only part of this genome's gene assignments is listed here.
Class: Metabolism > Carbohydrate metabolism

Reactions:
- Glycerone phosphate => D-Glyceraldehyde 3-phosphate. D-Glyceraldehyde 3-phosphate <=> Glycerone phosphate (R01015, EC 5.3.1.1). Catalysed by triosephosphate isomerase (TIM): B9O19_01941.
